L-phenylalanine biosynthesis in Pseudomonas putida KT2440

Class: Amino-acid biosynthesis. Proteins placed by automatic annotation (unreviewed entries).

Sub-pathway: phenylpyruvate from prephenate
Step 1 of 1: prephenate dehydratase (EC 4.2.1.51); chorismate mutase (EC 5.4.99.5). Genes: pheA (PP_1769, Q88M06)
  prephenate + H(+) = 3-phenylpyruvate + CO2 + H2O [RHEA:21648]
  chorismate = prephenate [RHEA:13897]
